Protein biosynthesis > ribosome biogenesis > rRNA biosynthesis > post-transcriptional rRNA modification > methylation > rRNA adenosine dimethylase (PFC)
Daucus carota, MapMan bin assignment (PLAZA 5.0)

Identifier: 17.1.1.2.1.3
Parent bin: Protein biosynthesis > ribosome biogenesis > rRNA biosynthesis > post-transcriptional rRNA modification > methylation

Genes assigned to this bin (1):
- DCAR_023894
